IMP biosynthesis via de novo pathway in Weissella paramesenteroides ATCC 33313

Class: Purine metabolism. Proteins placed by automatic annotation (unreviewed entries).

Sub-pathway: IMP from 5-formamido-1-(5-phospho-D-ribosyl)imidazole-4-carboxamide
Step 1 of 1: IMP cyclohydrolase (EC 3.5.4.10); phosphoribosylaminoimidazolecarboxamide formyltransferase (EC 2.1.2.3). Genes: purH (HMPREF0877_1119, C5RAX4)
  IMP + H2O = 5-formamido-1-(5-phospho-D-ribosyl)imidazole-4-carboxamide [RHEA:18445]
  (6R)-10-formyltetrahydrofolate + 5-amino-1-(5-phospho-beta-D-ribosyl)imidazole-4-carboxamide = 5-formamido-1-(5-phospho-D-ribosyl)imidazole-4-carboxamide + (6S)-5,6,7,8-tetrahydrofolate [RHEA:22192]

Sub-pathway: N(1)-(5-phospho-D-ribosyl)glycinamide from 5-phospho-alpha-D-ribose 1-diphosphate
Step 1 of 2: amidophosphoribosyltransferase (EC 2.4.2.14). Genes: purF (HMPREF0877_1122, C5RAX7)
  5-phospho-beta-D-ribosylamine + L-glutamate + diphosphate = 5-phospho-alpha-D-ribose 1-diphosphate + L-glutamine + H2O [RHEA:14905]
Step 2 of 2: phosphoribosylamine--glycine ligase (EC 6.3.4.13). Genes: purD (HMPREF0877_1118, C5RAX3)
  5-phospho-beta-D-ribosylamine + glycine + ATP = N(1)-(5-phospho-beta-D-ribosyl)glycinamide + ADP + phosphate + H(+) [RHEA:17453]

Sub-pathway: N(2)-formyl-N(1)-(5-phospho-D-ribosyl)glycinamide from N(1)-(5-phospho-D-ribosyl)glycinamide (10-formyl THF route)
Step 1 of 1: phosphoribosylglycinamide formyltransferase 1 (EC 2.1.2.2). Genes: purN (HMPREF0877_1120, C5RAX5)
  N(1)-(5-phospho-beta-D-ribosyl)glycinamide + (6R)-10-formyltetrahydrofolate = N(2)-formyl-N(1)-(5-phospho-beta-D-ribosyl)glycinamide + (6S)-5,6,7,8-tetrahydrofolate + H(+) [RHEA:15053]

Sub-pathway: 5-amino-1-(5-phospho-D-ribosyl)imidazole from N(2)-formyl-N(1)-(5-phospho-D-ribosyl)glycinamide
Step 1 of 2: phosphoribosylformylglycinamidine synthase (EC 6.3.5.3). Genes: purL (HMPREF0877_1123, C5RAX8), purS (HMPREF0877_1125, C5RAY0)
  N(2)-formyl-N(1)-(5-phospho-beta-D-ribosyl)glycinamide + L-glutamine + ATP + H2O = 2-formamido-N(1)-(5-O-phospho-beta-D-ribosyl)acetamidine + L-glutamate + ADP + phosphate + H(+) [RHEA:17129]
Step 1 of 2: phosphoribosylformylglycinamidine synthase (EC 6.3.5.3); glutaminase (EC 3.5.1.2). Genes: purQ (HMPREF0877_1124, C5RAX9)
  N(2)-formyl-N(1)-(5-phospho-beta-D-ribosyl)glycinamide + L-glutamine + ATP + H2O = 2-formamido-N(1)-(5-O-phospho-beta-D-ribosyl)acetamidine + L-glutamate + ADP + phosphate + H(+) [RHEA:17129]
  L-glutamine + H2O = L-glutamate + NH4(+) [RHEA:15889]
Step 2 of 2: phosphoribosylformylglycinamidine cyclo-ligase (EC 6.3.3.1). Genes: purM (HMPREF0877_1121, C5RAX6)
  2-formamido-N(1)-(5-O-phospho-beta-D-ribosyl)acetamidine + ATP = 5-amino-1-(5-phospho-beta-D-ribosyl)imidazole + ADP + phosphate + H(+) [RHEA:23032]

Sub-pathway: 5-amino-1-(5-phospho-D-ribosyl)imidazole-4-carboxylate from 5-amino-1-(5-phospho-D-ribosyl)imidazole (N5-CAIR route)
Step 1 of 2: 5-(carboxyamino)imidazole ribonucleotide synthase (EC 6.3.4.18). Genes: purK (HMPREF0877_1127, C5RAY2)
  5-amino-1-(5-phospho-beta-D-ribosyl)imidazole + hydrogencarbonate + ATP = 5-carboxyamino-1-(5-phospho-D-ribosyl)imidazole + ADP + phosphate + 2 H(+) [RHEA:19317]
Step 2 of 2: 5-(carboxyamino)imidazole ribonucleotide mutase (EC 5.4.99.18). Genes: purE (HMPREF0877_1128, C5RAY3)
  5-carboxyamino-1-(5-phospho-D-ribosyl)imidazole + H(+) = 5-amino-1-(5-phospho-D-ribosyl)imidazole-4-carboxylate [RHEA:13193]

Sub-pathway: 5-amino-1-(5-phospho-D-ribosyl)imidazole-4-carboxamide from 5-amino-1-(5-phospho-D-ribosyl)imidazole-4-carboxylate
Step 1 of 2: phosphoribosylaminoimidazolesuccinocarboxamide synthase (EC 6.3.2.6). Genes: purC (HMPREF0877_1126, C5RAY1)
  5-amino-1-(5-phospho-D-ribosyl)imidazole-4-carboxylate + L-aspartate + ATP = (2S)-2-[5-amino-1-(5-phospho-beta-D-ribosyl)imidazole-4-carboxamido]succinate + ADP + phosphate + 2 H(+) [RHEA:22628]
Step 2 of 2: adenylosuccinate lyase (EC 4.3.2.2). Genes: purB (HMPREF0877_1762, C5RCP5)
  N(6)-(1,2-dicarboxyethyl)-AMP = fumarate + AMP [RHEA:16853]
  (2S)-2-[5-amino-1-(5-phospho-beta-D-ribosyl)imidazole-4-carboxamido]succinate = 5-amino-1-(5-phospho-beta-D-ribosyl)imidazole-4-carboxamide + fumarate [RHEA:23920]
